# Protein modification > glycosylation > N-linked glycosylation > dolichol-phosphate-linked oligosaccharide precursor assembly > alpha-1,3-glucosyltransferase (ALG8)

Organism: Aquilegia oxysepala
Source: MapMan bin assignment (PLAZA 5.0)

Genes assigned to this bin (1):
- Aqoxy5G01488

Identifier: 18.1.1.4.10
Parent bin: Protein modification > glycosylation > N-linked glycosylation > dolichol-phosphate-linked oligosaccharide precursor assembly
